Organism: Anaerovirgula multivorans. Proteins placed by automatic annotation (unreviewed entries).

Sub-pathway: sulfite from sulfate
Step 2 of 3: adenylyl-sulfate kinase (EC 2.7.1.25). Genes: cysC (SAMN05446037_103147, A0A239IYV6)
  adenosine 5'-phosphosulfate + ATP = 3'-phosphoadenylyl sulfate + ADP + H(+) [RHEA:24152]

Pathway: hydrogen sulfide biosynthesis (sulfur metabolism) in Anaerovirgula multivorans.
